Path2Models BMID000000141258: Phenylpropanoid biosynthesis
Organism: Ustilago maydis (strain 521 / FGSC 9021)
4 reactions and 2 genes.
The model assigns no subsystems; reactions are grouped by the KEGG pathway of their KEGG reaction, so a group may be only a fragment of its pathway. Arrows are two-way because the pipeline did not curate directions.

reaction | equation | compartment | EC | gene rule | PMID
MNXR15520_i: Donor:hydrogen-peroxide oxidoreductase | 4-hydroxycinnamyl alcohol <=> p-hydroxyphenyl lignin | intracellular | 1.11.1.21, 1.11.1.7 | UM03399_1 | -
MNXR15083_i: Donor:hydrogen-peroxide oxidoreductase | coniferol <=> guaiacyl lignin | intracellular | 1.11.1.21, 1.11.1.7 | UM03399_1 | -
MNXR35951_i: Donor:hydrogen-peroxide oxidoreductase | sinapyl alcohol <=> syringal lignin | intracellular | 1.11.1.21, 1.11.1.7 | UM03399_1 | -
MNXR942_i: beta-D-Glucosyl-2-coumarinate glucohydrolase | H2O + cis-beta-D-glucosyl-2-hydroxycinnamate <=> cis-2-coumarate + D-glucopyranose | intracellular | 3.2.1.21 | UM00446_1 | -

Genes: UM03399_1, UM00446_1